A KEGG organism pathway
Organism: Streptomyces profundus (Prokaryotes > Bacteria > Actinomycetota > Streptomyces)
Derived from the reference map by orthology, which does not show that the pathway is active here.

Reactions:
- 1D-myo-Inositol 3-phosphate => myo-Inositol. 1D-myo-Inositol 3-phosphate + H2O <=> myo-Inositol + Orthophosphate (R01187, EC 3.1.3.25). Catalysed by myo-inositol-1(or 4)-monophosphatase: K4G22_24775.
- Inositol 1-phosphate => myo-Inositol. Inositol 1-phosphate + H2O <=> myo-Inositol + Orthophosphate (R01185, EC 3.1.3.25). Catalysed by myo-inositol-1(or 4)-monophosphatase: K4G22_24775.
- myo-Inositol <=> 2,4,6/3,5-Pentahydroxycyclohexanone. myo-Inositol + NAD+ <=> 2,4,6/3,5-Pentahydroxycyclohexanone + NADH + H+ (R01183, EC 1.1.1.18). Catalysed by myo-inositol 2-dehydrogenase / D-chiro-inositol 1-dehydrogenase: K4G22_08565.
- 3-Oxopropanoate => Acetyl-CoA. 3-Oxopropanoate + CoA + NAD+ <=> Acetyl-CoA + CO2 + NADH + H+ (R00705, EC 1.2.1.18, 1.2.1.27). Catalysed by malonate-semialdehyde dehydrogenase (acetylating) / methylmalonate-semialdehyde dehydrogenase: K4G22_06665, K4G22_30180.
- 3-Oxopropanoate => Acetyl-CoA. 3-Oxopropanoate + CoA + NADP+ <=> Acetyl-CoA + CO2 + NADPH + H+ (R00706, EC 1.2.1.18). Catalysed by malonate-semialdehyde dehydrogenase (acetylating) / methylmalonate-semialdehyde dehydrogenase: K4G22_06665, K4G22_30180.
- 1D-myo-Inositol 3-phosphate => 1-Phosphatidyl-1D-myo-inositol 3-phosphate. 1D-myo-Inositol 3-phosphate + CDP-diacylglycerol <=> 1-Phosphatidyl-1D-myo-inositol 3-phosphate + CMP (R13328, EC 2.7.8.-). Catalysed by phosphatidylinositol phosphate synthase: K4G22_01625.
- myo-Inositol 4-phosphate => myo-Inositol. myo-Inositol 4-phosphate + H2O <=> myo-Inositol + Orthophosphate (R01186, EC 3.1.3.25). Catalysed by myo-inositol-1(or 4)-monophosphatase: K4G22_24775.
- D-Glucose 6-phosphate <=> 1D-myo-Inositol 3-phosphate (R07324, EC 5.5.1.4). Catalysed by myo-inositol-1-phosphate synthase: K4G22_14925.
- 1D-chiro-Inositol <=> 1-Keto-D-chiro-inositol. 1D-chiro-Inositol + NAD+ <=> 1-Keto-D-chiro-inositol + NADH + H+ (R09951, EC 1.1.1.369). Catalysed by myo-inositol 2-dehydrogenase / D-chiro-inositol 1-dehydrogenase: K4G22_08565.

Compounds on the reference map, across all species:
Acetyl-CoA; D-Glucose 6-phosphate; Glycerone phosphate; D-Glyceraldehyde 3-phosphate; myo-Inositol; D-Glucuronate; 3-Oxopropanoate; D-Tagaturonate; 1,2-Diacyl-sn-glycerol; 2,4,6/3,5-Pentahydroxycyclohexanone; Inositol 1-phosphate; 1-Phosphatidyl-D-myo-inositol; Phytic acid; 1D-myo-Inositol 1,4-bisphosphate; 1D-myo-Inositol 1,3,4-trisphosphate; D-myo-Inositol 1,4,5-trisphosphate; 1D-myo-Inositol 1,3,4,5-tetrakisphosphate; 1-Phosphatidyl-1D-myo-inositol 4-phosphate; 1D-myo-Inositol 1,3,4,5,6-pentakisphosphate; myo-Inositol 4-phosphate; D-Bornesitol; L-Bornesitol; 1D-myo-Inositol 3-phosphate; D-myo-Inositol 1,3-bisphosphate; D-myo-Inositol 3,4-bisphosphate; 3D-3,5/4-Trihydroxycyclohexane-1,2-dione; 1D-myo-Inositol 1,3,4,6-tetrakisphosphate; 1D-myo-Inositol 3,4,5,6-tetrakisphosphate; 1-Phosphatidyl-1D-myo-inositol 3-phosphate; D-myo-Inositol 1,2,4,5,6-pentakisphosphate; Inositol 1,2,3,5,6-pentakisphosphate; 1-Phosphatidyl-D-myo-inositol 4,5-bisphosphate; Phosphatidylinositol-3,4,5-trisphosphate; scyllo-Inositol; 2-Deoxy-5-keto-D-gluconic acid; 2-Deoxy-5-keto-D-gluconic acid 6-phosphate; 1-Diphosinositol pentakisphosphate; 5-PP-InsP5; 1-Phosphatidyl-1D-myo-inositol 3,4-bisphosphate; 1D-myo-Inositol 1,4,5,6-tetrakisphosphate; 1-Phosphatidyl-1D-myo-inositol 3,5-bisphosphate; 1-Phosphatidyl-1D-myo-inositol 5-phosphate; 5-Deoxy-D-glucuronate; CDP-1L-myo-inositol; Bis(1L-myo-inositol)-3,1'-phosphate 1-phosphate; 1D-chiro-Inositol; 1-Keto-D-chiro-inositol; 1D-myo-Inositol 1,5-bis(diphosphate) 2,3,4,6-tetrakisphosphate; 3-Dehydro-scyllo-inosose; 5-Dehydro-L-gluconate

This pathway is Inositol phosphate metabolism - Streptomyces profundus.
KEGG pathway sprf00562
Class: Metabolism > Carbohydrate metabolism

Related pathways:
- Glycolysis / Gluconeogenesis; Citrate cycle (TCA cycle); Pentose and glucuronate interconversions; Glycerophospholipid metabolism
